Cell cycle organisation > mitosis and meiosis > metaphase to anaphase transition > Anaphase-Promoting Complex/Cyclosome (APC/C)-dependent ubiquitination > regulatory protein (OSD1/UVI4)
Malus domestica, MapMan bin assignment (PLAZA 5.0)

Identifier: 13.3.3.1.5
Parent bin: Cell cycle organisation > mitosis and meiosis > metaphase to anaphase transition > Anaphase-Promoting Complex/Cyclosome (APC/C)-dependent ubiquitination

Genes assigned to this bin (2):
- MD12G1062400
- MD14G1063100
